Iron-sulfur cluster biosynthesis in Anaeromicropila populeti

Class: Cofactor biosynthesis. Proteins placed by automatic annotation (unreviewed entries).

Member: cysteine desulfurase (EC 2.8.1.7). Genes: iscS (SAMN05661086_02771, A0A1I6KWB0)
  (sulfur carrier)-H + L-cysteine = (sulfur carrier)-SH + L-alanine [RHEA:43892]
